Protoporphyrin-IX biosynthesis in Kribbella pittospori

Class: Porphyrin-containing compound metabolism. Proteins placed by automatic annotation (unreviewed entries).

Sub-pathway: 5-aminolevulinate from L-glutamyl-tRNA(Glu)
Step 1 of 2: glutamyl-tRNA reductase (EC 1.2.1.70). Genes: hemA (E0H73_23750, A0A4R0KI56)
  (S)-4-amino-5-oxopentanoate + tRNA(Glu) + NADP(+) = L-glutamyl-tRNA(Glu) + NADPH + H(+) [RHEA:12344]
Step 2 of 2: glutamate-1-semialdehyde 2,1-aminomutase (EC 5.4.3.8). Genes: hemL (E0H73_23940, A0A4R0KLH9)
  (S)-4-amino-5-oxopentanoate = 5-aminolevulinate [RHEA:14265]

Sub-pathway: coproporphyrinogen-III from 5-aminolevulinate
Step 1 of 4: porphobilinogen synthase (EC 4.2.1.24). Genes: hemB (E0H73_23765, A0A4R0KGM4)
  2 5-aminolevulinate = porphobilinogen + 2 H2O + H(+) [RHEA:24064]
Step 4 of 4: uroporphyrinogen decarboxylase (EC 4.1.1.37). Genes: hemE (E0H73_06115, A0A4V2MCB9)
  uroporphyrinogen III + 4 H(+) = coproporphyrinogen III + 4 CO2 [RHEA:19865]
